Lipid IV(A) biosynthesis in Paraburkholderia pallida

Class: Glycolipid biosynthesis. Proteins placed by automatic annotation (unreviewed entries).

Sub-pathway: lipid IV(A) from (3R)-3-hydroxytetradecanoyl-[acyl-carrier-protein] and UDP-N-acetyl-alpha-D-glucosamine
Step 1 of 6: acyl-[acyl-carrier-protein]--UDP-N-acetylglucosamine O-acyltransferase (EC 2.3.1.129). Genes: lpxA (E1956_11370, A0A4P7CSN4)
  a (3R)-hydroxyacyl-[ACP] + UDP-N-acetyl-alpha-D-glucosamine = a UDP-3-O-[(3R)-3-hydroxyacyl]-N-acetyl-alpha-D-glucosamine + holo-[ACP] [RHEA:67812]
Step 2 of 6: UDP-3-O-acyl-N-acetylglucosamine deacetylase (EC 3.5.1.108). Genes: lpxC (E1956_05155, A0A4P7CQX7), lpxC (E1956_14900, A0A4P7CR24)
  a UDP-3-O-[(3R)-3-hydroxyacyl]-N-acetyl-alpha-D-glucosamine + H2O = a UDP-3-O-[(3R)-3-hydroxyacyl]-alpha-D-glucosamine + acetate [RHEA:67816]
Step 4 of 6: UDP-2,3-diacylglucosamine diphosphatase (EC 3.6.1.54). Genes: lpxH (E1956_11740, A0A4P7CUI5)
  UDP-2-N,3-O-bis[(3R)-3-hydroxytetradecanoyl]-alpha-D-glucosamine + H2O = 2-N,3-O-bis[(3R)-3-hydroxytetradecanoyl]-alpha-D-glucosaminyl 1-phosphate + UMP + 2 H(+) [RHEA:25213]
Step 6 of 6: tetraacyldisaccharide 4'-kinase (EC 2.7.1.130). Genes: lpxK (E1956_06300, A0A4P7CM13)
  a lipid A disaccharide + ATP = a lipid IVA + ADP + H(+) [RHEA:67840]
